EMBL GEMs Marinifilum fragile JCM 15579: Cell Envelope Biosynthesis
Organism: Marinifilum fragile JCM 15579
119 reactions and 36 genes.
The model file names no subsystems; reactions are grouped by the subsystem or pathway that their identifiers have in BiGG, VMH, KEGG or MetaCyc, so a group may be only a fragment of its pathway.

- Acetoacetyl-ACP + H+ + NADPH <-> (3R)-3-Hydroxyacyl-[acyl-carrier protein] + NADP+ in the cytosol. 3-oxoacyl-[acyl-carrier-protein] reductase (n-C4:0) (EC 1.1.1.100), encoded by WP_054717049.1 or WP_054719134.1 or WP_054720412.1.
- (3R)-3-Hydroxyacyl-[acyl-carrier protein] -> But-2-enoyl-[acyl-carrier protein] + H2O in the cytosol. 3-hydroxyacyl-[acyl-carrier-protein] dehydratase (n-C4:0) (EC 4.2.1.58), no gene assigned.
- But-2-enoyl-[acyl-carrier protein] + H+ + NADH -> Butyryl-ACP (n-C4:0ACP) + NAD+ in the cytosol. Enoyl-[acyl-carrier-protein] reductase (NADH) (n-C4:0) (EC 2.3.1.-), encoded by WP_054714690.1 or WP_054721401.1.
- Butyryl-ACP (n-C4:0ACP) + H+ + Malonyl-[acyl-carrier protein] -> 3-Oxohexanoyl-[acyl-carrier protein] + Acyl carrier protein + CO2 in the cytosol. 3-oxoacyl-[acyl-carrier-protein] synthase (n-C6:0) (EC 2.3.1.86), encoded by WP_054715082.1 or WP_054718921.1 or WP_054719129.1.
- 3-Oxohexanoyl-[acyl-carrier protein] + H+ + NADPH <-> (R)-3-Hydroxyhexanoyl-[acyl-carrier protein] + NADP+ in the cytosol. 3-oxoacyl-[acyl-carrier-protein] reductase (n-C6:0) (EC 2.3.1.86), encoded by WP_054717049.1 or WP_054719134.1 or WP_054720412.1.
- (R)-3-Hydroxyhexanoyl-[acyl-carrier protein] -> H2O + Trans-Hex-2-enoyl-[acyl-carrier protein] in the cytosol. 3-hydroxyacyl-[acyl-carrier-protein] dehydratase (n-C6:0) (EC 4.2.1.59), no gene assigned.
- H+ + NADH + Trans-Hex-2-enoyl-[acyl-carrier protein] -> Hexanoyl-ACP (n-C6:0ACP) + NAD+ in the cytosol. Enoyl-[acyl-carrier-protein] reductase (NADH) (n-C6:0) (EC 2.3.1.-), encoded by WP_054714690.1 or WP_054721401.1.
- H+ + Hexanoyl-ACP (n-C6:0ACP) + Malonyl-[acyl-carrier protein] -> 3-Oxooctanoyl-[acyl-carrier protein] + Acyl carrier protein + CO2 in the cytosol. 3-oxoacyl-[acyl-carrier-protein] synthase (n-C8:0) (EC 2.3.1.86), encoded by WP_054715082.1 or WP_054718921.1 or WP_054719129.1.
- 3-Oxooctanoyl-[acyl-carrier protein] + H+ + NADPH <-> (R)-3-Hydroxyoctanoyl-[acyl-carrier protein] + NADP+ in the cytosol. 3-oxoacyl-[acyl-carrier-protein] reductase (n-C8:0) (EC 2.3.1.86), encoded by WP_054717049.1 or WP_054719134.1 or WP_054720412.1.
- (R)-3-Hydroxyoctanoyl-[acyl-carrier protein] -> H2O + Trans-Oct-2-enoyl-[acyl-carrier protein] in the cytosol. 3-hydroxyacyl-[acyl-carrier-protein] dehydratase (n-C8:0) (EC 4.2.1.59), no gene assigned.
- H+ + NADH + Trans-Oct-2-enoyl-[acyl-carrier protein] -> NAD+ + Octanoyl-ACP (n-C8:0ACP) in the cytosol. Enoyl-[acyl-carrier-protein] reductase (NADH) (n-C8:0) (EC 2.3.1.-), encoded by WP_054714690.1 or WP_054721401.1.
- H+ + Malonyl-[acyl-carrier protein] + Octanoyl-ACP (n-C8:0ACP) -> 3-Oxodecanoyl-[acyl-carrier protein] + Acyl carrier protein + CO2 in the cytosol. 3-oxoacyl-[acyl-carrier-protein] synthase (n-C10:0) (EC 2.3.1.86), encoded by WP_054715082.1 or WP_054718921.1 or WP_054719129.1.
- 3-Oxodecanoyl-[acyl-carrier protein] + H+ + NADPH <-> (R)-3-Hydroxydecanoyl-[acyl-carrier protein] + NADP+ in the cytosol. 3-oxoacyl-[acyl-carrier-protein] reductase (n-C10:0) (EC 2.3.1.86), encoded by WP_054717049.1 or WP_054719134.1 or WP_054720412.1.
- (R)-3-Hydroxydecanoyl-[acyl-carrier protein] -> H2O + Trans-Dec-2-enoyl-[acyl-carrier protein] in the cytosol. 3-hydroxyacyl-[acyl-carrier-protein] dehydratase (n-C10:0) (EC 4.2.1.59), no gene assigned.
- H+ + NADH + Trans-Dec-2-enoyl-[acyl-carrier protein] -> Decanoyl-ACP (n-C10:0ACP) + NAD+ in the cytosol. Enoyl-[acyl-carrier-protein] reductase (NADH) (n-C10:0) (EC 2.3.1.-), encoded by WP_054714690.1 or WP_054721401.1.
- Decanoyl-ACP (n-C10:0ACP) + H+ + Malonyl-[acyl-carrier protein] -> 3-Oxododecanoyl-[acyl-carrier protein] + Acyl carrier protein + CO2 in the cytosol. 3-oxoacyl-[acyl-carrier-protein] synthase (n-C12:0) (EC 2.3.1.86), encoded by WP_054715082.1 or WP_054718921.1 or WP_054719129.1.
- 3-Oxododecanoyl-[acyl-carrier protein] + H+ + NADPH <-> (R)-3-Hydroxydodecanoyl-[acyl-carrier protein] + NADP+ in the cytosol. 3-oxoacyl-[acyl-carrier-protein] reductase (n-C12:0) (EC 2.3.1.86), encoded by WP_054717049.1 or WP_054719134.1 or WP_054720412.1.
- (R)-3-Hydroxydodecanoyl-[acyl-carrier protein] -> H2O + Trans-Dodec-2-enoyl-[acyl-carrier protein] in the cytosol. 3-hydroxyacyl-[acyl-carrier-protein] dehydratase (n-C12:0) (EC 4.2.1.59), no gene assigned.
- H+ + NADH + Trans-Dodec-2-enoyl-[acyl-carrier protein] -> Dodecanoyl-ACP (n-C12:0ACP) + NAD+ in the cytosol. Enoyl-[acyl-carrier-protein] reductase (NADH) (n-C12:0) (EC 2.3.1.-), encoded by WP_054714690.1 or WP_054721401.1.
- Dodecanoyl-ACP (n-C12:0ACP) + H+ + Malonyl-[acyl-carrier protein] -> 3-Oxotetradecanoyl-[acyl-carrier protein] + Acyl carrier protein + CO2 in the cytosol. 3-oxoacyl-[acyl-carrier-protein] synthase (n-C14:0) (EC 2.3.1.86), encoded by WP_054715082.1 or WP_054718921.1 or WP_054719129.1.
- 3-Oxotetradecanoyl-[acyl-carrier protein] + H+ + NADPH <-> (R)-3-Hydroxytetradecanoyl-[acyl-carrier protein] + NADP+ in the cytosol. 3-oxoacyl-[acyl-carrier-protein] reductase (n-C14:0) (EC 2.3.1.86), encoded by WP_054717049.1 or WP_054719134.1 or WP_054720412.1.
- (R)-3-Hydroxytetradecanoyl-[acyl-carrier protein] -> H2O + Trans-Tetradec-2-enoyl-[acyl-carrier protein] in the cytosol. 3-hydroxyacyl-[acyl-carrier-protein] dehydratase (n-C14:0) (EC 4.2.1.59), no gene assigned.
- H+ + NADH + Trans-Tetradec-2-enoyl-[acyl-carrier protein] -> Myristoyl-ACP (n-C14:0ACP) + NAD+ in the cytosol. Enoyl-[acyl-carrier-protein] reductase (NADH) (n-C14:0) (EC 2.3.1.-), encoded by WP_054714690.1 or WP_054721401.1.
- H+ + Malonyl-[acyl-carrier protein] + Myristoyl-ACP (n-C14:0ACP) -> 3-Oxohexadecanoyl-[acyl-carrier protein] + Acyl carrier protein + CO2 in the cytosol. 3-oxoacyl-[acyl-carrier-protein] synthase (n-C16:0) (EC 2.3.1.86), encoded by WP_054715082.1 or WP_054718921.1 or WP_054719129.1.
- 3-Oxohexadecanoyl-[acyl-carrier protein] + H+ + NADPH <-> R-3-hydroxypalmitoyl-[acyl-carrier protein] + NADP+ in the cytosol. 3-oxoacyl-[acyl-carrier-protein] reductase (n-C16:0) (EC 2.3.1.86), encoded by WP_054717049.1 or WP_054719134.1 or WP_054720412.1.
- R-3-hydroxypalmitoyl-[acyl-carrier protein] -> H2O + Trans-Hexadec-2-enoyl-[acyl-carrier protein] in the cytosol. 3-hydroxyacyl-[acyl-carrier-protein] dehydratase (n-C16:0) (EC 4.2.1.59), no gene assigned.
- H+ + NADH + Trans-Hexadec-2-enoyl-[acyl-carrier protein] -> NAD+ + Palmitoyl-ACP (n-C16:0ACP) in the cytosol. Enoyl-[acyl-carrier-protein] reductase (NADH) (n-C16:0) (EC 1.3.1.9), encoded by WP_054714690.1 or WP_054721401.1.
- H+ + Malonyl-[acyl-carrier protein] + Palmitoyl-ACP (n-C16:0ACP) -> 3-Oxooctadecanoyl-[acyl-carrier protein] + Acyl carrier protein + CO2 in the cytosol. 3-oxoacyl-[acyl-carrier-protein] synthase (n-C18:0) (EC 2.3.1.41), encoded by WP_054715082.1 or WP_054718921.1 or WP_054719129.1.
- 3-Oxooctadecanoyl-[acyl-carrier protein] + H+ + NADPH <-> (R)-3-Hydroxyoctadecanoyl-[acyl-carrier protein] + NADP+ in the cytosol. 3-oxoacyl-[acyl-carrier-protein] reductase (n-C18:0) (EC 1.1.1.100), encoded by WP_054717049.1 or WP_054719134.1 or WP_054720412.1.
- (R)-3-Hydroxyoctadecanoyl-[acyl-carrier protein] -> H2O + Trans-octadec-2-enoyl-[acyl-carrier protein] in the cytosol. 3-hydroxyacyl-[acyl-carrier-protein] dehydratase (n-C18:0) (EC 4.2.1.61), no gene assigned.
- H+ + NADH + Trans-octadec-2-enoyl-[acyl-carrier protein] -> NAD+ + Octadecanoyl-ACP (n-C18:0ACP) in the cytosol. Enoyl-[acyl-carrier-protein] reductase (NADH) (n-C18:0) (EC 1.3.1.9), encoded by WP_054714690.1 or WP_054721401.1.
- H+ + NADPH + Trans-octadec-2-enoyl-[acyl-carrier protein] -> NADP+ + Octadecanoyl-ACP (n-C18:0ACP) in the cytosol. Enoyl-[acyl-carrier-protein] reductase (NADPH) (n-C18:0) (EC 1.3.1.10), encoded by WP_054721401.1.
- Acyl carrier protein + ATP + Tetradecanoate (n-C14:0) -> AMP + Myristoyl-ACP (n-C14:0ACP) + Diphosphate in the cytosol. Acyl-[acyl-carrier-protein] synthetase (n-C14:0) (EC 6.2.1.20), encoded by WP_054722309.1.
- H2O + Myristoyl-ACP (n-C14:0ACP) -> Acyl carrier protein + H+ + Tetradecanoate (n-C14:0) in the cytosol. Fatty-acyl-ACP hydrolase (EC 3.1.2.14), encoded by WP_054716870.1.
- Acyl carrier protein + ATP + Tetradecenoate (n-C14:1) -> AMP + Diphosphate + Cis-tetradec-7-enoyl-[acyl-carrier protein] (n-C14:1) in the cytosol. Acyl-[acyl-carrier-protein] synthetase  (n-C14:1) (EC 6.2.1.20), encoded by WP_054722309.1.
- H+ + Malonyl-[acyl-carrier protein] + Cis-tetradec-7-enoyl-[acyl-carrier protein] (n-C14:1) -> 3-oxo-cis-palm-9-eoyl-[acyl-carrier protein] + Acyl carrier protein + CO2 in the cytosol. 3-oxoacyl-[acyl-carrier-protein] synthase (n-C16:1) (EC 2.3.1.41), encoded by WP_054715082.1 or WP_054718921.1 or WP_054719129.1.
- 3-oxo-cis-palm-9-eoyl-[acyl-carrier protein] + H+ + NADPH -> (R)-3-hydroxy-cis-palm-9-eoyl-[acyl-carrier protein] + NADP+ in the cytosol. 3-oxoacyl-[acyl-carrier-protein] reductase (n-C16:1) (EC 1.1.1.100), encoded by WP_054717049.1 or WP_054719134.1 or WP_054720412.1.
- (R)-3-hydroxy-cis-palm-9-eoyl-[acyl-carrier protein] -> H2O + Trans-3-cis-9-palmitoleoyl-[acyl-carrier protein] in the cytosol. 3-hydroxyacyl-[acyl-carrier-protein] dehydratase (n-C16:1) (EC 4.2.1.61), no gene assigned.
- H+ + NADH + Trans-3-cis-9-palmitoleoyl-[acyl-carrier protein] -> Cis-hexadec-9-enoyl-[acyl-carrier protein] (n-C16:1) + NAD+ in the cytosol. Enoyl-[acyl-carrier-protein] reductase (NADH) (n-C16:1) (EC 1.3.1.9), encoded by WP_054714690.1 or WP_054721401.1.
- H+ + Cis-hexadec-9-enoyl-[acyl-carrier protein] (n-C16:1) + Malonyl-[acyl-carrier protein] -> 3-oxo-cis-vacc-11-enoyl-[acyl-carrier protein] + Acyl carrier protein + CO2 in the cytosol. 3-oxoacyl-[acyl-carrier-protein] synthase (n-C18:1) (EC 2.3.1.179), encoded by WP_054715082.1 or WP_054718921.1 or WP_054719129.1.
- 3-oxo-cis-vacc-11-enoyl-[acyl-carrier protein] + H+ + NADPH -> (R)-3-hydroxy-cis-vacc-11-enoyl-[acyl-carrier protein] + NADP+ in the cytosol. 3-oxoacyl-[acyl-carrier-protein] reductase (n-C18:1) (EC 1.1.1.100), encoded by WP_054717049.1 or WP_054719134.1 or WP_054720412.1.
- (R)-3-hydroxy-cis-vacc-11-enoyl-[acyl-carrier protein] -> H2O + Trans-3-cis-11-vacceoyl-[acyl-carrier protein] in the cytosol. 3-hydroxyacyl-[acyl-carrier-protein] dehydratase (n-C18:1) (EC 4.2.1.61), no gene assigned.
- H+ + NADH + Trans-3-cis-11-vacceoyl-[acyl-carrier protein] -> NAD+ + Cis-octadec-11-enoyl-[acyl-carrier protein] (n-C18:1) in the cytosol. Enoyl-[acyl-carrier-protein] reductase (NADH) (n-C18:1) (EC 1.3.1.9), encoded by WP_054714690.1 or WP_054721401.1.
- H+ + NADPH + Trans-3-cis-11-vacceoyl-[acyl-carrier protein] -> NADP+ + Cis-octadec-11-enoyl-[acyl-carrier protein] (n-C18:1) in the cytosol. Enoyl-[acyl-carrier-protein] reductase (NADPH) (n-C18:1) (EC 1.3.1.10), encoded by WP_054721401.1.
- Acyl carrier protein + ATP + Hexadecanoate (n-C16:0) -> AMP + Palmitoyl-ACP (n-C16:0ACP) + Diphosphate in the cytosol. Acyl-[acyl-carrier-protein] synthetase  (n-C16:0) (EC 6.2.1.20), encoded by WP_054722309.1.
- H2O + Palmitoyl-ACP (n-C16:0ACP) -> Acyl carrier protein + H+ + Hexadecanoate (n-C16:0) in the cytosol. Fatty-acyl-ACP hydrolase (EC 3.1.2.14), encoded by WP_054716870.1.
- Acyl carrier protein + ATP + Hexadecenoate (n-C16:1) -> AMP + Cis-hexadec-9-enoyl-[acyl-carrier protein] (n-C16:1) + Diphosphate in the cytosol. Acyl-[acyl-carrier-protein] synthetase  (n-C16:1), encoded by WP_054722309.1.
- H2O + Cis-hexadec-9-enoyl-[acyl-carrier protein] (n-C16:1) -> Acyl carrier protein + H+ + Hexadecenoate (n-C16:1) in the cytosol. Fatty-acyl-ACP hydrolase (EC 3.1.2.14), encoded by WP_054716870.1.
- Acyl carrier protein + ATP + Octadecenoate (n-C18:1) -> AMP + Cis-octadec-11-enoyl-[acyl-carrier protein] (n-C18:1) + Diphosphate in the cytosol. Acyl-[acyl-carrier-protein] synthetase  (n-C18:1), encoded by WP_054722309.1.
- Acyl carrier protein + ATP + Octadecanoate (n-C18:0) -> AMP + Octadecanoyl-ACP (n-C18:0ACP) + Diphosphate in the cytosol. Acyl-[acyl-carrier-protein] synthetase  (n-C18:0) (EC 6.2.1.20), encoded by WP_054722309.1.
- Acyl carrier protein + ATP + Dodecanoate (n-C12:0) -> AMP + Dodecanoyl-ACP (n-C12:0ACP) + Diphosphate in the cytosol. Acyl-[acyl-carrier-protein] synthetase  (n-C12:0) (EC 6.2.1.), encoded by WP_054722309.1.
- Dodecanoyl-ACP (n-C12:0ACP) + H2O -> Acyl carrier protein + Dodecanoate (n-C12:0) + H+ in the cytosol. Fatty-acyl-ACP hydrolase (EC 3.1.2.21), encoded by WP_054716870.1.
- Acyl carrier protein + ATP + Decanoate (n-C10:0) -> AMP + Decanoyl-ACP (n-C10:0ACP) + Diphosphate in the cytosol. Acyl-[acyl-carrier-protein] synthetase  (n-C10:0) (EC 6.2.1.20), encoded by WP_054722309.1.
- Decanoyl-ACP (n-C10:0ACP) + H2O -> Acyl carrier protein + Decanoate (n-C10:0) + H+ in the cytosol. Fatty-acyl-ACP hydrolase (EC 3.1.2.21), encoded by WP_054716870.1.
- Acyl carrier protein + ATP + Octanoate (n-C8:0) -> AMP + Octanoyl-ACP (n-C8:0ACP) + Diphosphate in the cytosol. Acyl-[acyl-carrier-protein] synthetase  (n-C8:0) (EC 6.2.1.), encoded by WP_054722309.1.
- H2O + Octanoyl-ACP (n-C8:0ACP) -> Acyl carrier protein + H+ + Octanoate (n-C8:0) in the cytosol. Fatty-acyl-ACP hydrolase (EC 3.1.2.21), encoded by WP_054716870.1.
- H+ + NADPH + Trans-3-cis-9-palmitoleoyl-[acyl-carrier protein] -> Cis-hexadec-9-enoyl-[acyl-carrier protein] (n-C16:1) + NADP+ in the cytosol. Enoyl-[acyl-carrier-protein] reductase (NADPH) (n-C16:1) (EC 1.3.1.10), encoded by WP_054721401.1.
- H2O + Cis-tetradec-7-enoyl-[acyl-carrier protein] (n-C14:1) -> Acyl carrier protein + H+ + Tetradecenoate (n-C14:1) in the cytosol. Fatty-acyl-ACP hydrolase (EC 3.1.2.14), encoded by WP_054716870.1.
- H+ + NADPH + Trans-Hexadec-2-enoyl-[acyl-carrier protein] -> NADP+ + Palmitoyl-ACP (n-C16:0ACP) in the cytosol. Enoyl-[acyl-carrier-protein] reductase (NADPH) (n-C16:0) (EC 1.3.1.10), encoded by WP_054721401.1.
- H+ + NADPH + Trans-Tetradec-2-enoyl-[acyl-carrier protein] -> Myristoyl-ACP (n-C14:0ACP) + NADP+ in the cytosol. Enoyl-[acyl-carrier-protein] reductase (NADPH) (n-C14:0) (EC 2.3.1.86), encoded by WP_054721401.1.
- H+ + NADPH + Trans-Dodec-2-enoyl-[acyl-carrier protein] -> Dodecanoyl-ACP (n-C12:0ACP) + NADP+ in the cytosol. Enoyl-[acyl-carrier-protein] reductase (NADPH) (n-C12:0) (EC 2.3.1.86), encoded by WP_054721401.1.
- H+ + NADPH + Trans-Dec-2-enoyl-[acyl-carrier protein] -> Decanoyl-ACP (n-C10:0ACP) + NADP+ in the cytosol. Enoyl-[acyl-carrier-protein] reductase (NADPH) (n-C10:0) (EC 2.3.1.86), encoded by WP_054721401.1.
- Trans-Dec-2-enoyl-[acyl-carrier protein] <-> Cis-dec-3-enoyl-[acyl-carrier protein] (n-C10:1) in the cytosol. Trans-2-decenoyl-ACP isomerase, no gene assigned.
- Cis-dec-3-enoyl-[acyl-carrier protein] (n-C10:1) + H+ + Malonyl-[acyl-carrier protein] -> 3-oxo-cis-dodec-5-enoyl-[acyl-carrier protein] + Acyl carrier protein + CO2 in the cytosol. 3-oxoacyl-[acyl-carrier-protein] synthase (n-C12:1) (EC 2.3.1.41), encoded by WP_054715082.1 or WP_054718921.1 or WP_054719129.1.
- 3-oxo-cis-dodec-5-enoyl-[acyl-carrier protein] + H+ + NADPH -> (R)-3-hydroxy-cis-dodec-5-enoyl-[acyl-carrier protein] + NADP+ in the cytosol. 3-oxoacyl-[acyl-carrier-protein] reductase (n-C12:1) (EC 1.1.1.100), encoded by WP_054717049.1 or WP_054719134.1 or WP_054720412.1.
- (R)-3-hydroxy-cis-dodec-5-enoyl-[acyl-carrier protein] -> H2O + Trans-3-cis-5-dodecenoyl-[acyl-carrier protein] in the cytosol. 3-hydroxyacyl-[acyl-carrier-protein] dehydratase (n-C12:1) (EC 4.2.1.61), no gene assigned.
- H+ + NADH + Trans-3-cis-5-dodecenoyl-[acyl-carrier protein] -> Cis-dodec-5-enoyl-[acyl-carrier protein] (n-C12:1) + NAD+ in the cytosol. Enoyl-[acyl-carrier-protein] reductase (NADH) (n-C12:1) (EC 1.3.1.9), encoded by WP_054714690.1 or WP_054721401.1.
- Cis-dodec-5-enoyl-[acyl-carrier protein] (n-C12:1) + H+ + Malonyl-[acyl-carrier protein] -> 3-oxo-cis-myristol-7-eoyl-[acyl-carrier protein] + Acyl carrier protein + CO2 in the cytosol. 3-oxoacyl-[acyl-carrier-protein] synthase (n-C14:1) (EC 2.3.1.41), encoded by WP_054715082.1 or WP_054718921.1 or WP_054719129.1.
- 3-oxo-cis-myristol-7-eoyl-[acyl-carrier protein] + H+ + NADPH -> (R)-3-hydroxy-cis-myristol-7-eoyl-[acyl-carrier protein] + NADP+ in the cytosol. 3-oxoacyl-[acyl-carrier-protein] reductase (n-C14:1) (EC 1.1.1.100), encoded by WP_054717049.1 or WP_054719134.1 or WP_054720412.1.
- (R)-3-hydroxy-cis-myristol-7-eoyl-[acyl-carrier protein] -> H2O + Trans-3-cis-7-myristoleoyl-[acyl-carrier protein] in the cytosol. 3-hydroxyacyl-[acyl-carrier-protein] dehydratase (n-C14:1) (EC 4.2.1.61), no gene assigned.
- H+ + NADH + Trans-3-cis-7-myristoleoyl-[acyl-carrier protein] -> NAD+ + Cis-tetradec-7-enoyl-[acyl-carrier protein] (n-C14:1) in the cytosol. Enoyl-[acyl-carrier-protein] reductase (NADH) (n-C14:1) (EC 1.3.1.9), encoded by WP_054714690.1 or WP_054721401.1.
- H+ + NADPH + Trans-3-cis-7-myristoleoyl-[acyl-carrier protein] -> NADP+ + Cis-tetradec-7-enoyl-[acyl-carrier protein] (n-C14:1) in the cytosol. Enoyl-[acyl-carrier-protein] reductase (NADPH) (n-C14:1) (EC 1.3.1.10), encoded by WP_054721401.1.
- H+ + NADPH + Trans-3-cis-5-dodecenoyl-[acyl-carrier protein] -> Cis-dodec-5-enoyl-[acyl-carrier protein] (n-C12:1) + NADP+ in the cytosol. Enoyl-[acyl-carrier-protein] reductase (NADPH) (n-C12:1) (EC 1.3.1.10), encoded by WP_054721401.1.
- H+ + NADPH + Trans-Oct-2-enoyl-[acyl-carrier protein] -> NADP+ + Octanoyl-ACP (n-C8:0ACP) in the cytosol. Enoyl-[acyl-carrier-protein] reductase (NADPH) (n-C8:0) (EC 2.3.1.86), encoded by WP_054721401.1.
- H+ + NADPH + Trans-Hex-2-enoyl-[acyl-carrier protein] -> Hexanoyl-ACP (n-C6:0ACP) + NADP+ in the cytosol. Enoyl-[acyl-carrier-protein] reductase (NADPH) (n-C6:0) (EC 2.3.1.86), encoded by WP_054721401.1.
- But-2-enoyl-[acyl-carrier protein] + H+ + NADPH -> Butyryl-ACP (n-C4:0ACP) + NADP+ in the cytosol. Enoyl-[acyl-carrier-protein] reductase (NADPH) (n-C4:0) (EC 2.3.1.86), encoded by WP_054721401.1.
- 2 D-Alanine + ATP <-> ADP + D-Alanyl-D-alanine + H+ + Phosphate in the cytosol. D-alanine-D-alanine ligase (reversible) (EC 6.3.2.4), encoded by WP_054720758.1 or WP_054721801.1.
- D-Alanyl-D-alanine + ATP + UDP-N-acetylmuramoyl-L-alanyl-D-gamma-glutamyl-meso-2,6-diaminopimelate -> ADP + H+ + Phosphate + UDP-N-acetylmuramoyl-L-alanyl-D-glutamyl-meso-2,6-diaminopimeloyl-D-alanyl-D-alanine in the cytosol. UDP-N-acetylmuramoyl-L-alanyl-D-glutamyl-meso-2,6-diaminopimeloyl-D-alanyl-D-alanine synthetase (EC 6.3.2.10), encoded by WP_054714479.1.
- Undecaprenyl phosphate + UDP-N-acetylmuramoyl-L-alanyl-D-glutamyl-meso-2,6-diaminopimeloyl-D-alanyl-D-alanine -> Undecaprenyl-diphospho-N-acetylmuramoyl-L-alanyl-D-glutamyl-meso-2,6-diaminopimeloyl-D-alanyl-D-alanine + UMP in the cytosol. Phospho-N-acetylmuramoyl-pentapeptide-transferase (meso-2,6-diaminopimelate) (EC 2.7.8.13), encoded by WP_054718753.1.
- UDP-N-acetyl-D-glucosamine + Undecaprenyl-diphospho-N-acetylmuramoyl-L-alanyl-D-glutamyl-meso-2,6-diaminopimeloyl-D-alanyl-D-alanine -> H+ + Undecaprenyl-diphospho-N-acetylmuramoyl-(N-acetylglucosamine)-L-ala-D-glu-meso-2,6-diaminopimeloyl-D-ala-D-ala + UDP in the cytosol. UDP-N-acetylglucosamine-N-acetylmuramyl-(pentapeptide)pyrophosphoryl-undecaprenol N-acetylglucosamine transferase (EC 2.4.1.227), encoded by WP_054718748.1.
- Undecaprenyl-diphospho-N-acetylmuramoyl-(N-acetylglucosamine)-L-ala-D-glu-meso-2,6-diaminopimeloyl-D-ala-D-ala [cytosol] <-> Undecaprenyl-diphospho-N-acetylmuramoyl-(N-acetylglucosamine)-L-ala-D-glu-meso-2,6-diaminopimeloyl-D-ala-D-ala [extracellular space]. PBP substrate translocator, no gene assigned.
- Ethanolamine -> Acetaldehyde + Ammonium in the cytosol. Ethanolamine ammonia-lyase (EC 4.3.1.7), no gene assigned.
- ATP [cytosol] + CoA [cytosol] + Decanoate (n-C10:0) [periplasm] + H+ [periplasm] -> AMP [cytosol] + Decanoyl-CoA (n-C10:0CoA) [cytosol] + H+ [cytosol] + Diphosphate [cytosol]. Fatty-acid-CoA ligase (decanoate transport via vectoral Co-A coupling), encoded by WP_054720132.1 or WP_054722309.1.
- ATP [cytosol] + CoA [cytosol] + Dodecanoate (n-C12:0) [periplasm] + H+ [periplasm] -> AMP [cytosol] + Dodecanoyl-CoA (n-C12:0CoA) [cytosol] + H+ [cytosol] + Diphosphate [cytosol]. Fatty-acid-CoA ligase (dodecanoate transport via vectoral Co-A coupling), encoded by WP_054720132.1 or WP_054722309.1.
- ATP [cytosol] + CoA [cytosol] + H+ [periplasm] + Tetradecanoate (n-C14:0) [periplasm] -> AMP [cytosol] + H+ [cytosol] + Diphosphate [cytosol] + Tetradecanoyl-CoA (n-C14:0CoA) [cytosol]. Fatty-acid-CoA ligase (tetradecanoate transport via vectoral Co-A coupling), encoded by WP_054720132.1 or WP_054722309.1.
- H2O + Tetradecanoyl-CoA (n-C14:0CoA) -> CoA + H+ + Tetradecanoate (n-C14:0) in the cytosol. Fatty-acid-CoA thioesterase (tetradecanoate) (EC 3.1.2.2), no gene assigned.
- ATP [cytosol] + CoA [cytosol] + H+ [periplasm] + Tetradecenoate (n-C14:1) [periplasm] -> AMP [cytosol] + H+ [cytosol] + Diphosphate [cytosol] + Tetradecenoyl-CoA (n-C14:1CoA) [cytosol]. Fatty-acid-CoA ligase (tetradecenoate transport via vectoral Co-A coupling), encoded by WP_054720132.1 or WP_054722309.1.
- H2O + Tetradecenoyl-CoA (n-C14:1CoA) -> CoA + H+ + Tetradecenoate (n-C14:1) in the cytosol. Fatty-acid-CoA thioesterase (tetradecenoate), no gene assigned.
- ATP [cytosol] + CoA [cytosol] + H+ [periplasm] + Hexadecanoate (n-C16:0) [periplasm] -> AMP [cytosol] + H+ [cytosol] + Palmitoyl-CoA (n-C16:0CoA) [cytosol] + Diphosphate [cytosol]. Fatty-acid-CoA ligase (hexadecanoate transport via vectoral Co-A coupling), encoded by WP_054720132.1 or WP_054722309.1.
- ATP [cytosol] + CoA [cytosol] + H+ [periplasm] + Hexadecenoate (n-C16:1) [periplasm] -> AMP [cytosol] + H+ [cytosol] + Hexadecenoyl-CoA (n-C16:1CoA) [cytosol] + Diphosphate [cytosol]. Fatty-acid-CoA ligase (hexadecenoate transport via vectoral Co-A coupling), encoded by WP_054720132.1 or WP_054722309.1.
- H2O + Hexadecenoyl-CoA (n-C16:1CoA) -> CoA + H+ + Hexadecenoate (n-C16:1) in the cytosol. Fatty-acid-CoA thioesterase (hexadecenoate), no gene assigned.
- ATP [cytosol] + CoA [cytosol] + H+ [periplasm] + Octadecanoate (n-C18:0) [periplasm] -> AMP [cytosol] + H+ [cytosol] + Diphosphate [cytosol] + Stearoyl-CoA (n-C18:0CoA) [cytosol]. Fatty-acid-CoA ligase (octadecanoate transport via vectoral Co-A coupling), encoded by WP_054720132.1 or WP_054722309.1.
- ATP [cytosol] + CoA [cytosol] + H+ [periplasm] + Octadecenoate (n-C18:1) [periplasm] -> AMP [cytosol] + H+ [cytosol] + Octadecenoyl-CoA (n-C18:1CoA) [cytosol] + Diphosphate [cytosol]. Fatty-acid-CoA ligase (octadecenoate transport via vectoral Co-A coupling), encoded by WP_054720132.1 or WP_054722309.1.
- H2O + Octadecenoyl-CoA (n-C18:1CoA) -> CoA + H+ + Octadecenoate (n-C18:1) in the cytosol. Fatty-acid-CoA thioesterase (octadecenoate), no gene assigned.
- ATP [cytosol] + CoA [cytosol] + H+ [periplasm] + Hexanoate (n-C6:0) [periplasm] -> AMP [cytosol] + H+ [cytosol] + Hexanoyl-CoA (n-C6:0CoA) [cytosol] + Diphosphate [cytosol]. Fatty-acid-CoA ligase (hexanoate transport via vectoral Co-A coupling), encoded by WP_054720132.1 or WP_054722309.1.
- H2O + Hexanoyl-CoA (n-C6:0CoA) -> CoA + H+ + Hexanoate (n-C6:0) in the cytosol. Fatty-acid-CoA thioesterase (hexanoate), no gene assigned.
- ATP [cytosol] + CoA [cytosol] + H+ [periplasm] + Octanoate (n-C8:0) [periplasm] -> AMP [cytosol] + H+ [cytosol] + Octanoyl-CoA (n-C8:0CoA) [cytosol] + Diphosphate [cytosol]. Fatty-acid-CoA ligase (octanoate transport via vectoral Co-A coupling), encoded by WP_054720132.1 or WP_054722309.1.
- CTP + D-Glucose 1-phosphate + H+ <-> Diphosphate + CDP-glucose in the cytosol. Alpha-D-glucose cytidylyltransferase (EC 2.7.7.33), no gene assigned.
- CDP-glucose -> H2O + CDP-4-dehydro-6-deoxy-D-glucose in the cytosol. CDP glucose 4 6 dehydratase (EC 4.2.1.45), no gene assigned.
- H+ + NADH + CDP-4-dehydro-6-deoxy-D-glucose -> H2O + NAD+ + CDP-4-dehydro-3-6-dideoxy-D-glucose in the cytosol. CDP 4 dehydro 6 deoxyglucose reductase, no gene assigned.
- H+ + NADH + CDP-4-dehydro-3-6-dideoxy-D-glucose -> NAD+ + CDP-abequose in the cytosol. CDP abequose synthase, no gene assigned.
- DTTP + D-Glucose 1-phosphate + H+ -> DTDPglucose + Diphosphate in the cytosol. Glucose-1-phosphate thymidylyltransferase (EC 2.7.7.24), encoded by WP_054720446.1.
- DTDPglucose -> DTDP-4-dehydro-6-deoxy-D-glucose + H2O in the cytosol. DTDPglucose 4,6-dehydratase (EC 4.2.1.46), encoded by WP_054722536.1 or WP_054723008.1.
- DTDP-4-dehydro-6-deoxy-D-glucose -> DTDP-4-dehydro-6-deoxy-L-mannose in the cytosol. DTDP-4-dehydrorhamnose 3,5-epimerase (EC 5.1.3.13), encoded by WP_054720444.1.
- DTDP-4-dehydro-6-deoxy-L-mannose + H+ + NADPH -> DTDP-L-rhamnose + NADP+ in the cytosol. DTDP-4-dehydrorhamnose reductase (EC 1.1.1.133), encoded by WP_054720442.1.
- D-Glucose 1-phosphate + H+ + UTP -> Diphosphate + UDPglucose in the cytosol. UTP-glucose-1-phosphate uridylyltransferase (irreversible) (EC 2.7.7.9), encoded by WP_054715922.1.
- H2O + 2 NAD+ + UDPglucose -> 3 H+ + 2 NADH + UDP-D-glucuronate in the cytosol. UDPglucose 6-dehydrogenase (EC 1.1.1.22), encoded by WP_054719338.1 or WP_054720448.1.
- D-Fructose 6-phosphate + L-Glutamine -> D-Glucosamine 6-phosphate + L-Glutamate in the cytosol. Glutamine-fructose-6-phosphate transaminase (EC 2.6.1.16), encoded by WP_054723006.1.
- D-Glutamate <-> L-Glutamate in the cytosol. Glutamate racemase (EC 5.1.1.3), encoded by WP_054714241.1.
- GDP + H+ + D-Mannose 1-phosphate -> GDP-D-mannose + Phosphate in the cytosol. Mannose-1-phosphate guanylyltransferase (GDP) (EC 2.7.7.22), encoded by WP_054721483.1.
- Acetyl-CoA + Undecaprenyl diphosphate galactose-rhamnose-mannose-abequose -> CoA + Undecaprenyl diphosphate galactose-rhamnose-mannose-abequose-acetyl in the cytosol. O-antigen Acetyl-Transferase, no gene assigned.
- N-Acetyl-D-glucosamine 1-phosphate + H+ + UTP -> Diphosphate + UDP-N-acetyl-D-glucosamine in the cytosol. UDP-N-acetylglucosamine diphosphorylase (EC 2.7.7.23), encoded by WP_054722528.1.
- Phosphoenolpyruvate + UDP-N-acetyl-D-glucosamine -> Phosphate + UDP-N-acetyl-3-O-(1-carboxyvinyl)-D-glucosamine in the cytosol. UDP-N-acetylglucosamine 1-carboxyvinyltransferase (EC 2.5.1.7), encoded by WP_054713993.1.
- H+ + NADPH + UDP-N-acetyl-3-O-(1-carboxyvinyl)-D-glucosamine -> NADP+ + UDP-N-acetylmuramate in the cytosol. UDP-N-acetylenolpyruvoylglucosamine reductase (EC 1.3.1.98), encoded by WP_054719725.1.
- L-Alanine + ATP + UDP-N-acetylmuramate -> ADP + H+ + Phosphate + UDP-N-acetylmuramoyl-L-alanine in the cytosol. UDP-N-acetylmuramoyl-L-alanine synthetase (EC 6.3.2.8), encoded by WP_054716462.1 or WP_054718745.1.
- ATP + D-Glutamate + UDP-N-acetylmuramoyl-L-alanine -> ADP + H+ + Phosphate + UDP-N-acetylmuramoyl-L-alanyl-D-glutamate in the cytosol. UDP-N-acetylmuramoyl-L-alanyl-D-glutamate synthetase (EC 6.3.2.9), encoded by WP_054719002.1.
- Meso-2,6-Diaminoheptanedioate + ATP + UDP-N-acetylmuramoyl-L-alanyl-D-glutamate -> ADP + H+ + Phosphate + UDP-N-acetylmuramoyl-L-alanyl-D-gamma-glutamyl-meso-2,6-diaminopimelate in the cytosol. UDP-N-acetylmuramoyl-L-alanyl-D-glutamyl-meso-2,6-diaminopimelate synthetase (EC 6.3.2.13), encoded by WP_083464614.1.
- H2O + Undecaprenyl diphosphate -> H+ + Phosphate + Undecaprenyl phosphate in the cytosol. Undecaprenyl-diphosphatase, encoded by WP_054715249.1.
- Undecaprenyl phosphate + Uridine 5''-diphospho-{beta}-4-deoxy-4-amino-L-arabinose -> Undecaprenyl phosphate-4-amino-4-deoxy-L-arabinose + UDP in the cytosol. Undecaprenyl phosphate 4-amino-4-deoxy L-arabinose synthase, encoded by WP_054716085.1.

Genes: WP_054717049.1, WP_054719134.1, WP_054720412.1, WP_054715082.1, WP_054718921.1, WP_054719129.1, WP_054722309.1, WP_054720758.1, WP_054721801.1, WP_054714690.1, WP_054721401.1, WP_054716870.1, WP_054720132.1, WP_054720446.1, WP_054715922.1, WP_054723006.1, WP_054714241.1, WP_054721483.1, WP_054718753.1, WP_054720444.1, WP_054720442.1, WP_054722536.1, WP_054723008.1, WP_083464614.1, WP_054713993.1, WP_054722528.1, WP_054718748.1, WP_054719002.1, WP_054716462.1, WP_054718745.1, WP_054719725.1, WP_054715249.1, WP_054719338.1, WP_054720448.1, WP_054714479.1, WP_054716085.1